L-threonine biosynthesis in Pseudo-nitzschia multistriata

Class: Amino-acid biosynthesis. Proteins placed by automatic annotation (unreviewed entries).

Sub-pathway: L-threonine from L-aspartate
Step 1 of 5: aspartate kinase (EC 2.7.2.4); homoserine dehydrogenase (EC 1.1.1.3). Genes: PSNMU_V1.4_AUG-EV-PASAV3_0035390 (A0A448Z3V6)
  L-aspartate + ATP = 4-phospho-L-aspartate + ADP [RHEA:23776]
  L-homoserine + NADP(+) = L-aspartate 4-semialdehyde + NADPH + H(+) [RHEA:15761]
Step 3 of 5: homoserine dehydrogenase (EC 1.1.1.3). Genes: PSNMU_V1.4_AUG-EV-PASAV3_0093100 (A0A448ZK54)
  L-homoserine + NADP(+) = L-aspartate 4-semialdehyde + NADPH + H(+) [RHEA:15761]
Step 4 of 5: homoserine kinase (EC 2.7.1.39). Genes: PSNMU_V1.4_AUG-EV-PASAV3_0123080 (A0A448ZT14)
  L-homoserine + ATP = O-phospho-L-homoserine + ADP + H(+) [RHEA:13985]
